A KEGG organism pathway
Organism: Prunus avium (sweet cherry) (Eukaryotes > Plants > Eudicots > Rose family)
Genes are placed on KEGG's reference pathway by orthology. The organism may not use every step.

## Genes
  110770468: LIMR family protein At5g01460 [K14617]
  110772651: nucleobase-ascorbate transporter 11 isoform X1 [K14611]

This pathway is Vitamin digestion and absorption - Prunus avium (sweet cherry).
KEGG pathway pavi04977
Class: Organismal Systems > Digestive system

Vitamins are a diverse and chemically unrelated group of organic substances that share a common feature of being essential for normal health and well-being. They catalyze numerous biochemical reactions. Because humans and other mammals cannot synthesize these compounds (except for some synthesis of niacin), they must obtain them from exogenous sources via intestinal absorption. Vitamins are classified based on their solubility in water or fat. Most of the water-soluble vitamins are transported across the small intestinal membrane by carrier-mediated mechanisms, but vitamin B12, cobalamin, is transported by a receptor-mediated mechanism. Intestinal absorption of fat-soluble vitamins requires all of the processes needed for fat absorption. After digestion, these vitamins and the products of pancreatic hydrolysis of triglycerides (TG) are emulsified by bile salts to form mixed micelles which are taken up by intestinal enterocytes and incorporated into chylomicrons (CM). CM are then secreted into the lymphatic system, and finally moves into the plasma.
